# Pantothenate and CoA biosynthesis - Gamma proteobacterium HdN1
KEGG pathway gpb00770
Organism: Gamma proteobacterium HdN1 (Prokaryotes > Bacteria > other Gammaproteobacteria > unclassified Gammaproteobacteria)
Projected from a reference pathway through KEGG orthologs, so not all of it need apply to this organism.
Class: Metabolism > Metabolism of cofactors and vitamins

[Coenzyme A biosynthesis, pantothenate => CoA (module M00120, complete in this genome)]
(1) Pantothenate => D-4'-Phosphopantothenate. ATP + Pantothenate <=> ADP + D-4'-Phosphopantothenate (R03018, EC 2.7.1.33). Catalysed by type III pantothenate kinase: HDN1F_08070.
(2) D-4'-Phosphopantothenate => (R)-4'-Phosphopantothenoyl-L-cysteine. CTP + D-4'-Phosphopantothenate + L-Cysteine <=> CMP + Diphosphate + (R)-4'-Phosphopantothenoyl-L-cysteine (R04231, EC 6.3.2.5). Catalysed by phosphopantothenoylcysteine decarboxylase / phosphopantothenate---cysteine ligase: dfp (HDN1F_05230).
(3) (R)-4'-Phosphopantothenoyl-L-cysteine => Pantetheine 4'-phosphate. (R)-4'-Phosphopantothenoyl-L-cysteine <=> Pantetheine 4'-phosphate + CO2 (R03269, EC 4.1.1.36). Catalysed by phosphopantothenoylcysteine decarboxylase / phosphopantothenate---cysteine ligase: dfp.
(4) Pantetheine 4'-phosphate <=> Dephospho-CoA. ATP + Pantetheine 4'-phosphate <=> Diphosphate + Dephospho-CoA (R03035, EC 2.7.7.3). Catalysed by pantetheine-phosphate adenylyltransferase: coaD (HDN1F_05300).
(5) Dephospho-CoA => CoA. ATP + Dephospho-CoA <=> ADP + CoA (R00130, EC 2.7.1.24). Catalysed by dephospho-CoA kinase: coaE (HDN1F_30800).

[Pantothenate biosynthesis, valine/L-aspartate => pantothenate (module M00119, partly present)]
(1) L-Valine <=> 3-Methyl-2-oxobutanoic acid. L-Valine + 2-Oxoglutarate <=> 3-Methyl-2-oxobutanoic acid + L-Glutamate (R01214, EC 2.6.1.42). Catalysed by branched-chain amino acid aminotransferase: ilvE (HDN1F_24650).
(2) 3-Methyl-2-oxobutanoic acid => 2-Dehydropantoate. 5,10-Methylenetetrahydrofolate + 3-Methyl-2-oxobutanoic acid + H2O <=> Tetrahydrofolate + 2-Dehydropantoate (R01226, EC 2.1.2.11). Catalysed by 3-methyl-2-oxobutanoate hydroxymethyltransferase: panB (HDN1F_20010).
(3) 2-Dehydropantoate <=> (R)-Pantoate. (R)-Pantoate + NADP+ <=> 2-Dehydropantoate + NADPH + H+ (R02472, EC 1.1.1.169). Catalysed by 2-dehydropantoate 2-reductase: panE (HDN1F_08230), apbA (HDN1F_10850).
(4) New starting compound: L-Aspartate => beta-Alanine. Reaction R00489. No gene is listed for this step.
(5) (R)-Pantoate + beta-Alanine => Pantothenate. ATP + (R)-Pantoate + beta-Alanine <=> AMP + Diphosphate + Pantothenate (R02473, EC 6.3.2.1). Catalysed by pantoate--beta-alanine ligase: panC (HDN1F_20000).

[Further reactions]
  3-Aminopropanal => beta-Alanine. 3-Aminopropanal + NAD+ + H2O <=> beta-Alanine + NADH + H+ (R00904, EC 1.2.1.3). Catalysed by aldehyde dehydrogenase (NAD+): HDN1F_26850.
  CoA + Apo-[acyl-carrier protein] => Acyl-carrier protein + Adenosine 3',5'-bisphosphate. CoA + Apo-[acyl-carrier protein] <=> Adenosine 3',5'-bisphosphate + Acyl-carrier protein (R01625, EC 2.7.8.7). Catalysed by holo-[acyl-carrier protein] synthase: acpS (HDN1F_09410).
  Pyruvate => (S)-2-Acetolactate. (S)-2-Acetolactate + CO2 <=> 2 Pyruvate (R00226, EC 2.2.1.6). Catalysed by acetolactate synthase I/II/III large subunit: ilvB (HDN1F_03450), ILVX (HDN1F_13420), HDN1F_31920; acetolactate synthase I/III small subunit: ilvH (HDN1F_03460).
  (S)-2-Acetolactate => (R)-2,3-Dihydroxy-3-methylbutanoate. (R)-2,3-Dihydroxy-3-methylbutanoate + NADP+ <=> (S)-2-Acetolactate + NADPH + H+ (R04439, EC 1.1.1.86). Catalysed by ketol-acid reductoisomerase: ilvC (HDN1F_03470).
  (R)-2,3-Dihydroxy-3-methylbutanoate => 3-Methyl-2-oxobutanoic acid. (R)-2,3-Dihydroxy-3-methylbutanoate <=> 3-Methyl-2-oxobutanoic acid + H2O (R04441, EC 4.2.1.9). Catalysed by dihydroxy-acid dehydratase: ilvD (HDN1F_01510).
  Pantetheine => Pantetheine 4'-phosphate. ATP + Pantetheine <=> ADP + Pantetheine 4'-phosphate (R02971, EC 2.7.1.33). Catalysed by type III pantothenate kinase: HDN1F_08070.
  N-((R)-Pantothenoyl)-L-cysteine => (R)-4'-Phosphopantothenoyl-L-cysteine. ATP + N-((R)-Pantothenoyl)-L-cysteine <=> ADP + (R)-4'-Phosphopantothenoyl-L-cysteine (R04391, EC 2.7.1.33). Catalysed by type III pantothenate kinase: HDN1F_08070.

[Modules complete in this genome]
  Valine/isoleucine biosynthesis, pyruvate => valine / 2-oxobutanoate => isoleucine (M00019)
  Coenzyme A biosynthesis, pantothenate => CoA (M00120)
